# Solute transport > channels > ligand-gated cation channel (GLR)

Organism: Cardamine hirsuta
Source: MapMan bin assignment (PLAZA 5.0)

Genes assigned to this bin (21):
CARHR117130, CARHR035140, CARHR183790, CARHR183770, CARHR239580, CARHR122380, CARHR122400, CARHR004670, CARHR082170, CARHR161060, CARHR126210, CARHR122410, CARHR122390, CARHR183780, CARHR078240, CARHR243610, CARHR117080, CARHR117060, CARHR293600, CARHR117100, CARHR126220

Identifier: 24.3.9
Parent bin: Solute transport > channels
